Chloroalkane and chloroalkene degradation - Metabacillus litoralis
KEGG pathway mlit00625
Organism: Metabacillus litoralis (Prokaryotes > Bacteria > Bacilli > Metabacillus)
The steps and any description are KEGG's general ones. This genome's genes are matched to them by orthology.
Class: Metabolism > Xenobiotics biodegradation and metabolism

Reactions
  Formaldehyde => Formate. Formaldehyde + NAD+ + H2O <=> Formate + NADH + H+ (R00604, EC 1.2.1.46). Catalysed by glutathione-independent formaldehyde dehydrogenase: fdhA (KDJ21_019315).
  Chloroacetaldehyde => Chloroacetic acid. Chloroacetaldehyde + NAD+ + H2O <=> Chloroacetic acid + NADH + H+ (R05286, EC 1.2.1.3). Catalysed by aldehyde dehydrogenase (NAD+): KDJ21_009360, KDJ21_019820, KDJ21_025220.
  trans-3-Chloro-2-propene-1-ol => trans-3-Chloroallyl aldehyde. trans-3-Chloro-2-propene-1-ol + NAD+ <=> trans-3-Chloroallyl aldehyde + NADH + H+ (R05233, EC 1.1.1.1). Catalysed by S-(hydroxymethyl)glutathione dehydrogenase / alcohol dehydrogenase: KDJ21_015815, KDJ21_026360; alcohol dehydrogenase, propanol-preferring: adhP (KDJ21_016700).
  trans-3-Chloroallyl aldehyde => trans-3-Chloroacrylic acid. trans-3-Chloroallyl aldehyde + H2O <=> trans-3-Chloroacrylic acid + 2 H+ (R05237, EC 1.2.1.3). Catalysed by aldehyde dehydrogenase (NAD+): KDJ21_009360, KDJ21_019820, KDJ21_025220.
  cis-3-Chloro-2-propene-1-ol => cis-3-Chloroallyl aldehyde. cis-3-Chloro-2-propene-1-ol + NAD+ <=> cis-3-Chloroallyl aldehyde + NADH + H+ (R05234, EC 1.1.1.1). Catalysed by S-(hydroxymethyl)glutathione dehydrogenase / alcohol dehydrogenase: KDJ21_015815, KDJ21_026360; alcohol dehydrogenase, propanol-preferring: adhP.
  cis-3-Chloroallyl aldehyde => cis-3-Chloroacrylic acid. cis-3-Chloroallyl aldehyde + H2O <=> cis-3-Chloroacrylic acid + 2 H+ (R05238, EC 1.2.1.3). Catalysed by aldehyde dehydrogenase (NAD+): KDJ21_009360, KDJ21_019820, KDJ21_025220.
